Vesicle trafficking > clathrin coated vesicle (CCV) machinery > clathrin triskelion > heavy chain
Ostreococcus lucimarinus, MapMan bin assignment (Mercator4 X4, Ensembl Plants 39)

Identifier: 22.1.1.1
Parent bin: Vesicle trafficking > clathrin coated vesicle (CCV) machinery > clathrin triskelion

Genes assigned to this bin (1):
- OSTLU_28794 (predicted protein)
